Organism: Asparagus officinalis
Source: MapMan bin assignment (PLAZA 5.0)

Genes assigned to this bin (5):
evm.TU.AsparagusV1_01.186.V1.1, evm.TU.AsparagusV1_08.2857.V1.1, evm.TU.AsparagusV1_03.833.V1.1, evm.TU.AsparagusV1_02.2161.V1.1, evm.TU.AsparagusV1_01.815.V1.1

MapMan bin: Protein modification > phosphorylation > TKL protein kinase superfamily > protein kinase (WAK/WAKL)
Identifier: 18.4.1.25
Parent bin: Protein modification > phosphorylation > TKL protein kinase superfamily
